Organism: Enterobacillus tribolii. Proteins placed by automatic annotation (unreviewed entries).

Sub-pathway: glycerone phosphate from L-rhamnose
Step 1 of 3: L-rhamnose isomerase (EC 5.3.1.14). Genes: rhaA (C8D90_108220, A0A370QHW4)
  L-rhamnopyranose = L-rhamnulose [RHEA:23160]
Step 2 of 3: rhamnulokinase (EC 2.7.1.5). Genes: rhaB (C8D90_108219, A0A370QHW3)
  L-rhamnulose + ATP = L-rhamnulose 1-phosphate + ADP + H(+) [RHEA:20117]
Step 3 of 3: rhamnulose-1-phosphate aldolase (EC 4.1.2.19). Genes: rhaD (C8D90_108221, A0A370QHY4)
  L-rhamnulose 1-phosphate = (S)-lactaldehyde + dihydroxyacetone phosphate [RHEA:19689]

Pathway: L-rhamnose degradation (carbohydrate degradation) in Enterobacillus tribolii.
